Organism: Celeribacter marinus. Proteins placed by automatic annotation (unreviewed entries).

Sub-pathway: 2-oxobutanoate from L-threonine
Step 1 of 1: threonine ammonia-lyase (EC 4.3.1.19). Genes: ilvA (IMCC12053_1789, A0A0N9ZQ26)
  L-threonine = 2-oxobutanoate + NH4(+) [RHEA:22108]

Sub-pathway: 2-oxobutanoate from pyruvate
Step 1 of 3: (R)-citramalate synthase (EC 2.3.3.21). Genes: IMCC12053_359 (A0A0P0A284)
  pyruvate + acetyl-CoA + H2O = (3R)-citramalate + CoA + H(+) [RHEA:19045]

Sub-pathway: L-isoleucine from 2-oxobutanoate
Step 1 of 4: acetolactate synthase (EC 2.2.1.6). Genes: IMCC12053_2301 (A0A0N9ZGX7), IMCC12053_2300 (A0A0P0ABJ7)
  2 pyruvate + H(+) = (2S)-2-acetolactate + CO2 [RHEA:25249]
Step 2 of 4: ketol-acid reductoisomerase (NADP(+)) (EC 1.1.1.86); ketol-acid reductoisomerase [NAD(P)(+)] (EC 1.1.1.383). Genes: ilvC (IMCC12053_2460, A0A0P0AC06)
  (2R)-2,3-dihydroxy-3-methylbutanoate + NADP(+) = (2S)-2-acetolactate + NADPH + H(+) [RHEA:22068]
  (2R,3R)-2,3-dihydroxy-3-methylpentanoate + NADP(+) = (S)-2-ethyl-2-hydroxy-3-oxobutanoate + NADPH + H(+) [RHEA:13493]
Step 3 of 4: dihydroxy-acid dehydratase (EC 4.2.1.9). Genes: ilvD (IMCC12053_1869, A0A0N9ZQ88)
  (2R)-2,3-dihydroxy-3-methylbutanoate = 3-methyl-2-oxobutanoate + H2O [RHEA:24809]
  (2R,3R)-2,3-dihydroxy-3-methylpentanoate = (S)-3-methyl-2-oxopentanoate + H2O [RHEA:27694]
Step 4 of 4: branched-chain-amino-acid transaminase (EC 2.6.1.42). Genes: ilvE (IMCC12053_1849, A0A0P0ACF5)
  L-isoleucine + 2-oxoglutarate = (S)-3-methyl-2-oxopentanoate + L-glutamate [RHEA:24801]
  L-valine + 2-oxoglutarate = 3-methyl-2-oxobutanoate + L-glutamate [RHEA:24813]
  L-leucine + 2-oxoglutarate = 4-methyl-2-oxopentanoate + L-glutamate [RHEA:18321]

Pathway: L-isoleucine biosynthesis (amino-acid biosynthesis) in Celeribacter marinus.
